Pathway: alpha-Linolenic acid metabolism - Dietzia cinnamea
KEGG pathway dcd00592
Organism: Dietzia cinnamea (Prokaryotes > Bacteria > Actinomycetota > Dietzia)
Genes are placed on KEGG's reference pathway by orthology. The organism may not use every step.
Only part of this genome's gene assignments is listed here.
Class: Metabolism > Lipid metabolism

## Reactions
OPC8-CoA => trans-2-Enoyl-OPC8-CoA. OPC8-CoA + FAD <=> trans-2-Enoyl-OPC8-CoA + FADH2 (R07888, EC 1.3.3.6). Catalysed by acyl-CoA oxidase: VYL96_02425.
OPC6-CoA => trans-2-Enoyl-OPC6-CoA. OPC6-CoA + FAD <=> trans-2-Enoyl-OPC6-CoA + FADH2 (R07892, EC 1.3.3.6). Catalysed by acyl-CoA oxidase: VYL96_02425.
OPC4-CoA => trans-2-Enoyl-OPC4-CoA. OPC4-CoA + FAD <=> trans-2-Enoyl-OPC4-CoA + FADH2 (R07896, EC 1.3.3.6). Catalysed by acyl-CoA oxidase: VYL96_02425.
